NADH dehydrogenase in Hartmannibacter diazotrophicus E19T

Genome GCF_900231165.1 (Alphaproteobacteria); 15 of 15 orthologous groups present.

- NuoB, NADH:ubiquinone oxidoreductase 20 kD subunit (chain B) or related Fe-S oxidoreductase (COG0377; EC 7.1.1.2): HDIA_RS06855 (WP_099555488.1, 192 aa)
- NuoD, NADH:ubiquinone oxidoreductase 49 kD subunit (chain D) (COG0649; EC 7.1.1.2): HDIA_RS06865 (WP_099555490.1, 394 aa)
- NuoK, NADH:ubiquinone oxidoreductase subunit 11 or 4L (chain K) (COG0713; EC 7.1.1.2): HDIA_RS06910 (WP_099555499.1, 102 aa)
- NuoA, NADH:ubiquinone oxidoreductase subunit 3 (chain A) (COG0838; EC 7.1.1.2): HDIA_RS06850 (WP_099555487.1, 121 aa)
- NuoJ, NADH:ubiquinone oxidoreductase subunit 6 (chain J) (COG0839; EC 7.1.1.2): HDIA_RS06905 (WP_099555498.1, 204 aa)
- NuoC, NADH:ubiquinone oxidoreductase 27 kD subunit (chain C) (COG0852; EC 7.1.1.2): HDIA_RS06860 (WP_099555489.1, 199 aa)
- NuoH, NADH:ubiquinone oxidoreductase subunit 1 (chain H) (COG1005; EC 7.1.1.2): HDIA_RS06890 (WP_099555495.1, 349 aa)
- NuoN, NADH:ubiquinone oxidoreductase subunit 2 (chain N) (COG1007; EC 7.1.1.2): HDIA_RS06925 (WP_099555502.1, 476 aa)
- NuoM, NADH:ubiquinone oxidoreductase subunit 4 (chain M) (COG1008; EC 7.1.1.2): HDIA_RS06920 (WP_099555501.1, 503 aa)
- NuoL, Membrane H+-translocase/NADH:ubiquinone oxidoreductase subunit 5 (chain L)/Multisubunit Na+/H+ antiporter, MnhA subunit (COG1009; EC 7.1.1.2): HDIA_RS06575 (WP_099555438.1, 791 aa), HDIA_RS06915 (WP_099555500.1, 691 aa)
- NuoG, NADH dehydrogenase/NADH:ubiquinone oxidoreductase 75 kD subunit (chain G) (COG1034; EC 7.1.1.2): HDIA_RS02140 (WP_099553930.1, 238 aa), HDIA_RS06885 (WP_099555494.1, 695 aa)
- NuoI, Formate hydrogenlyase subunit 6/NADH:ubiquinone oxidoreductase 23 kD subunit (chain I) (COG1143; EC 7.1.1.2): HDIA_RS01530 (WP_099553726.1, 104 aa), HDIA_RS06900 (WP_099555497.1, 162 aa)
- NuoF, NADH:ubiquinone oxidoreductase, NADH-binding 51 kD subunit (chain F) (COG1894; EC 7.1.1.2): HDIA_RS02145 (WP_099553931.1, 608 aa), HDIA_RS04805 (WP_099554875.1, 521 aa), HDIA_RS06875 (WP_099555492.1, 430 aa), HDIA_RS08840 (WP_099555836.1, 574 aa)
- NuoE, NADH:ubiquinone oxidoreductase 24 kD subunit (chain E) (COG1905; EC 7.1.1.2): HDIA_RS02145 (WP_099553931.1, 608 aa), HDIA_RS04800 (WP_099554873.1, 156 aa), HDIA_RS06870 (WP_099555491.1, 364 aa), HDIA_RS08840 (WP_099555836.1, 574 aa)
- NDUFA12, NADH:ubiquinone oxidoreductase NDUFA12 subunit (Leigh syndrome) (COG3761): HDIA_RS09390 (WP_099555930.1, 128 aa)
